# Grm5
Organism: Mus musculus (translated from human by orthology)
Identifier: Q3UVX5
Protein name: Metabotropic glutamate receptor 5

Regulation collected from pathway and interaction resources:
- Calm1 (Calmodulin-1) acts on Grm5 [CellTalkDB, Fantom5, HPRD, iTALK; PMID 18715999, 21508217, 9242710, 11953448]
- Prkca activates Grm5 [HPRD, PhosphoPoint, PhosphoSite, SIGNOR, iPTMnet; PMID 15894802, 9242710]
- Efnb2 (Ephrin-B2) acts on Grm5 [CellTalkDB, Cellinker, EMBRACE, Fantom5, HPRD, Ramilowski2015, STRING, connectomeDB2020, iTALK; PMID 15745950]
- Flna acts on Grm5 [Cellinker, HPRD; PMID 11943148]
- Prkcb (Protein kinase C beta type) activates Grm5 [HPRD, PhosphoPoint, PhosphoSite, SIGNOR, iPTMnet; PMID 15894802]
- Prkcd (Protein kinase C delta type) activates Grm5 [HPRD, PhosphoPoint, SIGNOR, iPTMnet; PMID 15894802]
- Prkce (Protein kinase C epsilon type) activates Grm5 [HPRD, PhosphoPoint, SIGNOR, iPTMnet; PMID 15894802]
- Prkcg (Protein kinase C gamma type) activates Grm5 [HPRD, PhosphoPoint, SIGNOR, iPTMnet; PMID 15894802]
- Prkcq (Protein kinase C theta type) activates Grm5 [HPRD, PhosphoPoint, SIGNOR, iPTMnet; PMID 15894802]
- Prkcz (Protein kinase C zeta type) activates Grm5 [HPRD, PhosphoPoint, SIGNOR, iPTMnet; PMID 15894802]
- Ar (Androgen receptor) regulates transcription of Grm5 [HTRIdb; PMID 20610535]
- Phosphorylation at Ser839 by Prkcb [SIGNOR; PMID 15894802]; Prkcz [SIGNOR; PMID 15894802]; Prkcq [SIGNOR; PMID 15894802]; Prkce [SIGNOR; PMID 15894802]; Prkcd [SIGNOR; PMID 15894802]; Prkcg [PhosphoSite, SIGNOR; PMID 15894802]; Prkca [SIGNOR; PMID 15894802]; Prkch [PhosphoSite]
- Phosphorylation at Thr840 by Prkcb [SIGNOR; PMID 15894802]; Prkcz [SIGNOR; PMID 15894802]; Prkcq [SIGNOR; PMID 15894802]; Prkce [SIGNOR; PMID 15894802]; Prkcd [SIGNOR; PMID 15894802]; Prkcg [SIGNOR; PMID 15894802]; Prkca [SIGNOR; PMID 15894802]
- Phosphorylation at Ser870 by Prkaca [PhosphoSite]
- Phosphorylation at Thr1155 by Mapk3 [PhosphoSite]
- Phosphorylation at Ser1158 by Mapkapk2 [PhosphoSite]; Mapk3 [PhosphoSite]; Mapk1 [PhosphoSite]
- Binding partners, no direction known: Grm5 [HINT, HPRD; PMID 30675062, 34469715, 38632403, 11850456]